Lysine metabolism in Azoarcus olearius DQS4
Subsystem of EMBL GEMs Azoarcus olearius DQS4, a genome-scale metabolic model of Azoarcus olearius DQS4. It holds 11 reactions and 5 genes.
The model file names no subsystems; reactions are grouped by the subsystem or pathway that their identifiers have in BiGG, VMH, KEGG or MetaCyc, so a group may be only a fragment of its pathway.

reaction | equation | compartment | EC | gene rule | PMID
AATA: 2 aminoadipate transaminase | L-Glutamate + 2 Oxoadipate ⇌ 2-Oxoglutarate + L 2 Aminoadipate | cytosol | 2.6.1.39 | - | -
LYSRC: Lysine racemase | L-Lysine ⇌ D-Lysine | cytosol | 5.1.1.9 | - | -
DLYSPYRAT: D Lysinepyruvate aminotransferase | Pyruvate + D-Lysine ⇌ D-Alanine + 6-Amino-2-oxohexanoate | cytosol | - | - | -
AOXHEXCYCL: PPD2CSPp spontaneous cyclization reaction | 6-Amino-2-oxohexanoate ⇌ H2O + Delta1-Piperideine-2-carboxylate | cytosol | - | - | -
1PPDCRc: L PipecolateNADP 2 oxidoreductase | H+ + NADPH + Delta1-Piperideine-2-carboxylate → NADP+ + L-Pipecolate | cytosol | 1.5.1.21 | - | -
LPCOXc: L Pipecolateoxygen 1 6 oxidoreductase | O2 + L-Pipecolate → H+ + Hydrogen peroxide + 2,3,4,5-Tetrahydropyridine-2-carboxylate | cytosol | 1.5.3.7 | WP_065339421.1 | -
AADSACYCL: AAPSAS | H+ + H2O + 2,3,4,5-Tetrahydropyridine-2-carboxylate ⇌ L 2 Aminoadipate 6 semialdehyde | cytosol | 1.2.1.31, 1.4.1.18 | - | -
AASAD3: L-aminoadipate-semialdehyde dehydrogenase (NADH) | H2O + NAD+ + L 2 Aminoadipate 6 semialdehyde → 2 H+ + NADH + L 2 Aminoadipate | cytosol | 1.2.1.31 | WP_065340499.1 | -
OXOADLR: 2 Oxoadipatelipoamde 2 oxidoreductase decarboxylating and acceptor succinylating | H+ + 2 Oxoadipate + Lipoamide → CO2 + S-Glutaryldihydrolipoamide | cytosol | 1.2.4.2 | WP_011765289.1 | -
GLCOASYNT: Glutaryl CoAdihydrolipoamide S succinyltransferase | CoA + S-Glutaryldihydrolipoamide → Dihydrolipoamide + Glutaryl-CoA | cytosol | 2.3.1.61 | WP_011765288.1 | -
GLUTCOADHc: Glutaryl-CoA dehydrogenase (citosol) | FAD + H+ + Glutaryl-CoA → Crotonoyl-CoA + CO2 + FADH2 | cytosol | 1.3.99.7 | WP_065340403.1 | -